One subsystem of EMBL GEMs Sediminibacterium ginsengisoli DSM 22335, a genome-scale metabolic model of Sediminibacterium ginsengisoli DSM 22335: 12 reactions and 16 genes.
The model file names no subsystems; reactions are grouped by the subsystem or pathway that their identifiers have in BiGG, VMH, KEGG or MetaCyc, so a group may be only a fragment of its pathway.

1. Aspartate kinase, EC 2.7.2.4
   L-Aspartate + ATP <-> 4-Phospho-L-aspartate + ADP  (cytosol)
   Genes: WP_078832107.1 or WP_078832556.1

2. Aspartate-semialdehyde dehydrogenase, EC 1.2.1.11
   L-Aspartate 4-semialdehyde + NADP+ + Phosphate <-> 4-Phospho-L-aspartate + H+ + NADPH  (cytosol)
   Genes: WP_078829511.1

3. L-allo-threonine dehydrogenase, EC 1.1.1.381
   L-Allo-threonine + NADP+ <-> L-2-Amino-3-oxobutanoate + H+ + NADPH  (cytosol)
   Genes: WP_078829838.1 or WP_078831981.1

4. Homoserine dehydrogenase (NADPH), EC 1.1.1.3
   L-Homoserine + NADP+ <-> L-Aspartate 4-semialdehyde + H+ + NADPH  (cytosol)
   Genes: WP_078831829.1 or WP_078832556.1

5. Dihydrodipicolinate synthase
   L-Aspartate 4-semialdehyde + Pyruvate -> 2,3-Dihydrodipicolinate + H+ + 2 H2O  (cytosol)
   Genes: WP_078832242.1

6. Dihydrodipicolinate reductase (NADPH), EC 1.3.1.26
   2,3-Dihydrodipicolinate + H+ + NADPH -> NADP+ + 2,3,4,5-Tetrahydrodipicolinate  (cytosol)
   Genes: WP_078830184.1

7. Tetrahydrodipicolinate succinylase, EC 2.3.1.117
   H2O + Succinyl-CoA + 2,3,4,5-Tetrahydrodipicolinate -> CoA + N-Succinyl-2-L-amino-6-oxoheptanedioate  (cytosol)
   Genes: WP_078831929.1 or WP_078832104.1

8. Succinyldiaminopimelate transaminase, EC 2.6.1.17
   2-Oxoglutarate + N-Succinyl-LL-2,6-diaminoheptanedioate <-> L-Glutamate + N-Succinyl-2-L-amino-6-oxoheptanedioate  (cytosol)
   Genes: WP_078831189.1 or WP_078832191.1

9. Succinyl-diaminopimelate desuccinylase, EC 3.5.1.18
   H2O + N-Succinyl-LL-2,6-diaminoheptanedioate -> LL-2,6-Diaminoheptanedioate + Succinate  (cytosol)
   Genes: WP_078832063.1

10. Diaminopimelate epimerase, EC 5.1.1.7
   LL-2,6-Diaminoheptanedioate <-> Meso-2,6-Diaminoheptanedioate  (cytosol)
   Genes: WP_078830402.1

11. Diaminopimelate decarboxylase, EC 4.1.1.20
   Meso-2,6-Diaminoheptanedioate + H+ -> CO2 + L-Lysine  (cytosol)
   Genes: WP_078829904.1

12. Threonine synthase, EC 4.2.3.1
   H2O + O-Phospho-L-homoserine -> Phosphate + L-Threonine  (cytosol)
   Genes: WP_078832554.1

Subsystem: Threonine and Lysine Metabolism